L-kynurenine degradation in Ottowia beijingensis

Class: Amino-acid degradation. Proteins placed by automatic annotation (unreviewed entries).

Sub-pathway: L-alanine and anthranilate from L-kynurenine
Step 1 of 1: kynureninase (EC 3.7.1.3). Genes: kynU (H0I39_17520, A0A853IY97)
  L-kynurenine + H2O = anthranilate + L-alanine + H(+) [RHEA:16813]
  3-hydroxy-L-kynurenine + H2O = 3-hydroxyanthranilate + L-alanine + H(+) [RHEA:25143]
